Organism: Streptococcus intermedius B196. Proteins placed by automatic annotation (unreviewed entries).

Sub-pathway: L-leucine from 3-methyl-2-oxobutanoate
Step 4 of 4: branched-chain-amino-acid transaminase (EC 2.6.1.42). Genes: SIR_0820 (T1ZE75)
  L-leucine + 2-oxoglutarate = 4-methyl-2-oxopentanoate + L-glutamate [RHEA:18321]
  L-valine + 2-oxoglutarate = 3-methyl-2-oxobutanoate + L-glutamate [RHEA:24813]
  L-isoleucine + 2-oxoglutarate = (S)-3-methyl-2-oxopentanoate + L-glutamate [RHEA:24801]

Pathway: L-leucine biosynthesis (amino-acid biosynthesis) in Streptococcus intermedius B196.
